Pathway: Biosynthesis of type II polyketide products - Streptomyces calvus
KEGG pathway sast01057
Organism: Streptomyces calvus (Prokaryotes > Bacteria > Actinomycetota > Streptomyces)
Genes are placed on KEGG's reference pathway by orthology. The organism may not use every step.
Class: Metabolism > Metabolism of terpenoids and polyketides

## Reactions
Pretetramid => 6-Methylpretetramide. S-Adenosyl-L-methionine + Pretetramid <=> S-Adenosyl-L-homocysteine + 6-Methylpretetramide (R09189, EC 2.1.1.-). Catalysed by C-methyltransferase: CD934_02785.
(S)-DNPA <=> 6-Deoxydihydrokalafungin (R06695). Catalysed by enoyl reductase: CD934_11630.
FMN => Reduced FMN. Reduced FMN + NAD+ <=> FMN + NADH + H+ (R05705, EC 1.5.1.-). Catalysed by flavin reductase ActVB: CD934_07065.
